5-methoxycarbonylmethyl-2-thiouridine-tRNA biosynthesis in Fusarium mangiferae

Class: tRNA modification. Proteins placed by automatic annotation (unreviewed entries).

Member: molybdopterin synthase sulfurtransferase (EC 2.8.1.11); molybdopterin-synthase adenylyltransferase (EC 2.7.7.80). Genes: uba4 (FMAN_02287, A0A1L7TVQ4)
  [molybdopterin-synthase sulfur-carrier protein]-C-terminal Gly-Gly-AMP + S-sulfanyl-L-cysteinyl-[cysteine desulfurase] + AH2 = [molybdopterin-synthase sulfur-carrier protein]-C-terminal-Gly-aminoethanethioate + L-cysteinyl-[cysteine desulfurase] + A + AMP + 2 H(+) [RHEA:48612]
  [molybdopterin-synthase sulfur-carrier protein]-C-terminal Gly-Gly + ATP + H(+) = [molybdopterin-synthase sulfur-carrier protein]-C-terminal Gly-Gly-AMP + diphosphate [RHEA:43616]
Member: tRNA carboxymethyluridine synthase (EC 2.3.1.311). Genes: FMAN_11251 (A0A1L7TNW7)
  uridine(34) in tRNA + acetyl-CoA + S-adenosyl-L-methionine + H2O = 5-(carboxymethyl)uridine(34) in tRNA + 5'-deoxyadenosine + L-methionine + CoA + 2 H(+) [RHEA:61020]
Other members. Genes: URM1 (FMAN_04162, A0A1L7STI4), FMAN_05874 (A0A1L7SUJ1), FMAN_04163 (A0A1L7SYX9), NCS6 (FMAN_09040, A0A1L7T283), FMAN_09188 (A0A1L7T6W7), FMAN_12526 (A0A1L7TCT6), FMAN_12433 (A0A1L7TT53), NCS2 (FMAN_10424, A0A1L7U0V3)
